A KEGG organism pathway
Organism: Streptomyces cyaneofuscatus (Prokaryotes > Bacteria > Actinomycetota > Streptomyces)
Derived from the reference map by orthology, which does not show that the pathway is active here.

[Genes]
R2B67_10720: ATP-dependent DNA helicase UvrD2 [K03657; EC 5.6.2.4]
R2B67_10740: ATP-dependent DNA helicase [K03657; EC 5.6.2.4]
pcrA (R2B67_12905): DNA helicase PcrA [K03657; EC 5.6.2.4]
xseA (R2B67_11560): exodeoxyribonuclease VII large subunit [K03601; EC 3.1.11.6]
R2B67_11565: exodeoxyribonuclease VII small subunit [K03602; EC 3.1.11.6]
R2B67_17780: single-stranded DNA-binding protein [K03111]
R2B67_24865: single-stranded DNA-binding protein [K03111]
dnaE (R2B67_28210): DNA polymerase III subunit alpha [K02337; EC 2.7.7.7]
dnaN (R2B67_17920): DNA polymerase III subunit beta [K02338; EC 2.7.7.7]
dnaN (R2B67_19360): DNA polymerase III subunit beta [K02338; EC 2.7.7.7]
R2B67_16890: DNA polymerase III subunit gamma and tau [K02343; EC 2.7.7.7]
holA (R2B67_25500): DNA polymerase III subunit delta [K02340; EC 2.7.7.7]
R2B67_19805: DNA polymerase III subunit delta' [K02341; EC 2.7.7.7]
R2B67_05685: 3'-5' exonuclease [K02342; EC 2.7.7.7]
R2B67_29350: DEDDh family exonuclease [K02342; EC 2.7.7.7]
R2B67_31030: 3'-5' exonuclease [K02342; EC 2.7.7.7]
ligA (R2B67_04225): NAD-dependent DNA ligase LigA [K01972; EC 6.5.1.2]
ligA (R2B67_08935): NAD-dependent DNA ligase LigA [K01972; EC 6.5.1.2]

This pathway is Mismatch repair - Streptomyces cyaneofuscatus.
KEGG pathway scye03430
Class: Genetic Information Processing > Replication and repair
